# alpha-Linolenic acid metabolism - Sphingomonas aerolata
KEGG pathway saer00592
Organism: Sphingomonas aerolata (Prokaryotes > Bacteria > Alphaproteobacteria > Sphingomonas)
Genes are placed on KEGG's reference pathway by orthology. The organism may not use every step.
Class: Metabolism > Lipid metabolism

## Reactions
  3-Oxo-OPC8-CoA => OPC6-CoA. OPC6-CoA + Acetyl-CoA <=> CoA + 3-Oxo-OPC8-CoA (R07891, EC 2.3.1.16). Catalysed by acetyl-CoA acyltransferase: NEF64_11315.
  3-Oxo-OPC6-CoA => OPC4-CoA. OPC4-CoA + Acetyl-CoA <=> CoA + 3-Oxo-OPC6-CoA (R07895, EC 2.3.1.16). Catalysed by acetyl-CoA acyltransferase: NEF64_11315.
  3-Oxo-OPC4-CoA => (+)-7-Isojasmonic acid CoA. (+)-7-Isojasmonic acid CoA + Acetyl-CoA <=> CoA + 3-Oxo-OPC4-CoA (R07899, EC 2.3.1.16). Catalysed by acetyl-CoA acyltransferase: NEF64_11315.
